Pathway: Lysine biosynthesis - Paraburkholderia atlantica CCGE1002
KEGG pathway bge00300
Organism: Paraburkholderia atlantica CCGE1002 (Prokaryotes > Bacteria > Betaproteobacteria > Paraburkholderia)
The steps and any description are KEGG's general ones. This genome's genes are matched to them by orthology.
Class: Metabolism > Amino acid metabolism

## Lysine biosynthesis, succinyl-DAP pathway, aspartate => lysine (module M00016, complete in this genome)
Step 1: L-Aspartate => 4-Phospho-L-aspartate. ATP + L-Aspartate <=> ADP + 4-Phospho-L-aspartate (R00480, EC 2.7.2.4). Catalysed by aspartate kinase: BC1002_1819.
Step 2: 4-Phospho-L-aspartate => L-Aspartate 4-semialdehyde. L-Aspartate 4-semialdehyde + Orthophosphate + NADP+ <=> 4-Phospho-L-aspartate + NADPH + H+ (R02291, EC 1.2.1.11). Catalysed by aspartate-semialdehyde dehydrogenase: BC1002_5207.
Step 3: L-Aspartate 4-semialdehyde => (2S,4S)-4-Hydroxy-2,3,4,5-tetrahydrodipicolinate. L-Aspartate 4-semialdehyde + Pyruvate <=> (2S,4S)-4-Hydroxy-2,3,4,5-tetrahydrodipicolinate + H2O (R10147, EC 4.3.3.7). Catalysed by 4-hydroxy-tetrahydrodipicolinate synthase: BC1002_3496, BC1002_4155, BC1002_6346, BC1002_1860.
Step 4: (2S,4S)-4-Hydroxy-2,3,4,5-tetrahydrodipicolinate => 2,3,4,5-Tetrahydrodipicolinate. 2,3,4,5-Tetrahydrodipicolinate + NAD+ + H2O <=> (2S,4S)-4-Hydroxy-2,3,4,5-tetrahydrodipicolinate + NADH + H+ (R04198, EC 1.17.1.8). Catalysed by 4-hydroxy-tetrahydrodipicolinate reductase: BC1002_2645. Alternatively: 2,3,4,5-Tetrahydrodipicolinate + NADP+ + H2O <=> (2S,4S)-4-Hydroxy-2,3,4,5-tetrahydrodipicolinate + NADPH + H+ (R04199, EC 1.17.1.8). Catalysed by 4-hydroxy-tetrahydrodipicolinate reductase: BC1002_2645.
Step 5: 2,3,4,5-Tetrahydrodipicolinate => N-Succinyl-2-L-amino-6-oxoheptanedioate. Succinyl-CoA + 2,3,4,5-Tetrahydrodipicolinate + H2O <=> CoA + N-Succinyl-2-L-amino-6-oxoheptanedioate (R04365, EC 2.3.1.117). Catalysed by 2,3,4,5-tetrahydropyridine-2,6-dicarboxylate N-succinyltransferase: BC1002_1783.
Step 6: N-Succinyl-2-L-amino-6-oxoheptanedioate <=> N-Succinyl-LL-2,6-diaminoheptanedioate. N-Succinyl-LL-2,6-diaminoheptanedioate + 2-Oxoglutarate <=> N-Succinyl-2-L-amino-6-oxoheptanedioate + L-Glutamate (R04475, EC 2.6.1.17). Catalysed by acetylornithine/N-succinyldiaminopimelate aminotransferase: BC1002_2380; N-succinyldiaminopimelate aminotransferase: BC1002_1782.
Step 7: N-Succinyl-LL-2,6-diaminoheptanedioate => LL-2,6-Diaminoheptanedioate. N-Succinyl-LL-2,6-diaminoheptanedioate + H2O <=> Succinate + LL-2,6-Diaminoheptanedioate (R02734, EC 3.5.1.18). Catalysed by succinyl-diaminopimelate desuccinylase: BC1002_1785.
Step 8: LL-2,6-Diaminoheptanedioate <=> meso-2,6-Diaminoheptanedioate (R02735, EC 5.1.1.7). Catalysed by diaminopimelate epimerase: BC1002_0066.
Step 9: meso-2,6-Diaminoheptanedioate => L-Lysine. meso-2,6-Diaminoheptanedioate <=> L-Lysine + CO2 (R00451, EC 4.1.1.20). Catalysed by diaminopimelate decarboxylase: BC1002_2860, BC1002_5026.

## Further reactions
- 2-Oxoadipate <=> L-2-Aminoadipate. L-2-Aminoadipate + 2-Oxoglutarate <=> 2-Oxoadipate + L-Glutamate (R01939, EC 2.6.1.39). Catalysed by 2-aminoadipate transaminase: BC1002_0841.
- N6-(L-1,3-Dicarboxypropyl)-L-lysine <=> L-Lysine. N6-(L-1,3-Dicarboxypropyl)-L-lysine + NAD+ + H2O <=> L-Lysine + 2-Oxoglutarate + NADH + H+ (R00715, EC 1.5.1.7). Catalysed by saccharopine dehydrogenase (NAD+, L-lysine forming): BC1002_6948.
- meso-2,6-Diaminoheptanedioate => UDP-N-acetylmuramoyl-L-alanyl-gamma-D-glutamyl-meso-2,6-diaminopimelate. ATP + UDP-N-acetylmuramoyl-L-alanyl-D-glutamate + meso-2,6-Diaminoheptanedioate <=> ADP + Orthophosphate + UDP-N-acetylmuramoyl-L-alanyl-gamma-D-glutamyl-meso-2,6-diaminopimelate (R02788, EC 6.3.2.13). Catalysed by UDP-N-acetylmuramoyl-L-alanyl-D-glutamate--2,6-diaminopimelate ligase: BC1002_2734.
- UDP-N-acetylmuramoyl-L-alanyl-gamma-D-glutamyl-meso-2,6-diaminopimelate => UDP-N-acetylmuramoyl-L-alanyl-D-glutamyl-6-carboxy-L-lysyl-D-alanyl-D-alanine. ATP + UDP-N-acetylmuramoyl-L-alanyl-gamma-D-glutamyl-meso-2,6-diaminopimelate + D-Alanyl-D-alanine <=> ADP + Orthophosphate + UDP-N-acetylmuramoyl-L-alanyl-D-glutamyl-6-carboxy-L-lysyl-D-alanyl-D-alanine (R04617, EC 6.3.2.10). Catalysed by UDP-N-acetylmuramoyl-tripeptide--D-alanyl-D-alanine ligase: BC1002_2733.
- L-Homoserine <=> L-Aspartate 4-semialdehyde. L-Homoserine + NAD+ <=> L-Aspartate 4-semialdehyde + NADH + H+ (R01773, EC 1.1.1.3). Catalysed by homoserine dehydrogenase: BC1002_1378.
- L-Homoserine <=> L-Aspartate 4-semialdehyde. L-Homoserine + NADP+ <=> L-Aspartate 4-semialdehyde + NADPH + H+ (R01775, EC 1.1.1.3). Catalysed by homoserine dehydrogenase: BC1002_1378.

## Modules complete in this genome
- Lysine biosynthesis, succinyl-DAP pathway, aspartate => lysine (M00016)
